Resveratrol biosynthesis

Organism: Setaria viridis
Source: Plant Reactome R-SVI-1119630; GO: stilbene biosynthetic process (GO:0009811)

Inferred computationally, by protein orthology, from the curated rice pathway; names of forms and residue numbers follow that pathway's proteins.

Part of: Secondary metabolism

Steps:

1. 4-coumaroyl-CoA+coumaroyl-CoA+malonyl-CoA->bis-noryangonin+coenzyme A+CO2
4-coumaroyl-CoA + coumaroyl-CoA + Mal-CoA => bis-noryangonin + CO2 + CoA-SH
Takes place in: cytosol
Catalyst: Homologues of chalcone synthase (LOC_OS07G11440.1), acyltransferase activity, transferring groups other than amino-acyl groups (EC 2.3.1)
Where:
  Mal-CoA = malonyl-CoA(5-)
  CoA-SH = coenzyme A(4-)
  Homologues of chalcone synthase (LOC_OS07G11440.1) = any of LOC117862883, LOC117863212, LOC117862884

Participating genes (3): LOC117862883, LOC117862884, LOC117863212